Organism: Abditibacterium utsteinense. Proteins placed by automatic annotation (unreviewed entries).

Sub-pathway: L-homoserine from L-aspartate
Step 1 of 3: aspartate kinase (EC 2.7.2.4). Genes: B1R32_11265 (A0A2S8SRI8)
  L-aspartate + ATP = 4-phospho-L-aspartate + ADP [RHEA:23776]
Step 3 of 3: homoserine dehydrogenase (EC 1.1.1.3). Genes: B1R32_10769 (A0A2S8STB2)
  L-homoserine + NADP(+) = L-aspartate 4-semialdehyde + NADPH + H(+) [RHEA:15761]

Sub-pathway: L-methionine from L-homocysteine (MetH route)
Step 1 of 1: methionine synthase (EC 2.1.1.13). Genes: B1R32_101244 (A0A2S8SXH0)
  (6S)-5-methyl-5,6,7,8-tetrahydrofolate + L-homocysteine = (6S)-5,6,7,8-tetrahydrofolate + L-methionine [RHEA:11172]

Pathway: L-methionine biosynthesis via de novo pathway (amino-acid biosynthesis) in Abditibacterium utsteinense.
